Terpenoid backbone biosynthesis - Halobacillus amylolyticus
KEGG pathway hamy00900
Organism: Halobacillus amylolyticus (Prokaryotes > Bacteria > Bacilli > Halobacillus)
Projected from a reference pathway through KEGG orthologs, so not all of it need apply to this organism.
Class: Metabolism > Metabolism of terpenoids and polyketides

C5 isoprenoid biosynthesis, non-mevalonate pathway (module M00096, partly present):
1) D-Glyceraldehyde 3-phosphate + Pyruvate <=> 1-Deoxy-D-xylulose 5-phosphate. Pyruvate + D-Glyceraldehyde 3-phosphate <=> 1-Deoxy-D-xylulose 5-phosphate + CO2 (R05636, EC 2.2.1.7). Catalysed by 1-deoxy-D-xylulose-5-phosphate synthase: dxs (MUO15_02155).
2) 1-Deoxy-D-xylulose 5-phosphate => 2-C-Methyl-D-erythritol 4-phosphate. 2-C-Methyl-D-erythritol 4-phosphate + NADP+ <=> 1-Deoxy-D-xylulose 5-phosphate + NADPH + H+ (R05688, EC 1.1.1.267). Catalysed by 1-deoxy-D-xylulose-5-phosphate reductoisomerase: dxr (MUO15_04030).
3) 2-C-Methyl-D-erythritol 4-phosphate => 4-(Cytidine 5'-diphospho)-2-C-methyl-D-erythritol. 2-C-Methyl-D-erythritol 4-phosphate + CTP <=> 4-(Cytidine 5'-diphospho)-2-C-methyl-D-erythritol + Diphosphate (R05633, EC 2.7.7.60). Catalysed by 2-C-methyl-D-erythritol 4-phosphate cytidylyltransferase / 2-C-methyl-D-erythritol 2,4-cyclodiphosphate synthase: ispF (MUO15_13300).
4) 4-(Cytidine 5'-diphospho)-2-C-methyl-D-erythritol => 2-Phospho-4-(cytidine 5'-diphospho)-2-C-methyl-D-erythritol. 4-(Cytidine 5'-diphospho)-2-C-methyl-D-erythritol + ATP <=> 2-Phospho-4-(cytidine 5'-diphospho)-2-C-methyl-D-erythritol + ADP (R05634, EC 2.7.1.148). Catalysed by 4-diphosphocytidyl-2-C-methyl-D-erythritol kinase: ispE (MUO15_13710).
5) 2-Phospho-4-(cytidine 5'-diphospho)-2-C-methyl-D-erythritol => 2-C-Methyl-D-erythritol 2,4-cyclodiphosphate. 2-Phospho-4-(cytidine 5'-diphospho)-2-C-methyl-D-erythritol <=> 2-C-Methyl-D-erythritol 2,4-cyclodiphosphate + CMP (R05637, EC 4.6.1.12). Catalysed by 2-C-methyl-D-erythritol 4-phosphate cytidylyltransferase / 2-C-methyl-D-erythritol 2,4-cyclodiphosphate synthase: ispF.
6) 2-C-Methyl-D-erythritol 2,4-cyclodiphosphate => 1-Hydroxy-2-methyl-2-butenyl 4-diphosphate. 2-C-Methyl-D-erythritol 2,4-cyclodiphosphate + 2 Reduced ferredoxin <=> 1-Hydroxy-2-methyl-2-butenyl 4-diphosphate + H2O + 2 Oxidized ferredoxin (R08689, EC 1.17.7.1). Catalysed by (E)-4-hydroxy-3-methylbut-2-enyl-diphosphate synthase: ispG (MUO15_01790). Alternatively: 1-Hydroxy-2-methyl-2-butenyl 4-diphosphate + H2O + Oxidized flavodoxin <=> 2-C-Methyl-D-erythritol 2,4-cyclodiphosphate + Reduced flavodoxin (R10859, EC 1.17.7.3). Catalysed by (E)-4-hydroxy-3-methylbut-2-enyl-diphosphate synthase: ispG.
7) 1-Hydroxy-2-methyl-2-butenyl 4-diphosphate => Isopentenyl diphosphate. 1-Hydroxy-2-methyl-2-butenyl 4-diphosphate + 2 Reduced ferredoxin + 2 H+ <=> Isopentenyl diphosphate + 2 Oxidized ferredoxin + H2O (R05884, EC 1.17.7.4). Catalysed by 4-hydroxy-3-methylbut-2-en-1-yl diphosphate reductase: MUO15_01760.
8) Isopentenyl diphosphate <=> Dimethylallyl diphosphate. Reaction R01123. No gene is listed for this step.

C10-C20 isoprenoid biosynthesis, bacteria (module M00364, partly present):
1) Dimethylallyl diphosphate + Isopentenyl diphosphate => Geranyl diphosphate. Dimethylallyl diphosphate + Isopentenyl diphosphate <=> Diphosphate + Geranyl diphosphate (R01658, EC 2.5.1.1). Catalysed by geranylgeranyl diphosphate synthase, type II: MUO15_02145.
2) Geranyl diphosphate + Isopentenyl diphosphate => trans,trans-Farnesyl diphosphate. Geranyl diphosphate + Isopentenyl diphosphate <=> Diphosphate + trans,trans-Farnesyl diphosphate (R02003, EC 2.5.1.10). Catalysed by geranylgeranyl diphosphate synthase, type II: MUO15_02145.
3) trans,trans-Farnesyl diphosphate + Isopentenyl diphosphate => Geranylgeranyl diphosphate. trans,trans-Farnesyl diphosphate + Isopentenyl diphosphate <=> Diphosphate + Geranylgeranyl diphosphate (R02061, EC 2.5.1.29). Catalysed by geranylgeranyl diphosphate synthase, type II: MUO15_02145.

Further reactions:
  Acetyl-CoA <=> Acetoacetyl-CoA. 2 Acetyl-CoA <=> CoA + Acetoacetyl-CoA (R00238, EC 2.3.1.9). Catalysed by acetyl-CoA C-acetyltransferase: MUO15_16720, MUO15_18035, MUO15_18190.
  1-Hydroxy-2-methyl-2-butenyl 4-diphosphate => Dimethylallyl diphosphate. Dimethylallyl diphosphate + 2 Oxidized ferredoxin + H2O <=> 1-Hydroxy-2-methyl-2-butenyl 4-diphosphate + 2 Reduced ferredoxin + 2 H+ (R08210, EC 1.17.7.4). Catalysed by 4-hydroxy-3-methylbut-2-en-1-yl diphosphate reductase: MUO15_01760.
  trans,trans-Farnesyl diphosphate => di-trans,poly-cis-Undecaprenyl diphosphate. trans,trans-Farnesyl diphosphate + 8 Isopentenyl diphosphate <=> di-trans,poly-cis-Undecaprenyl diphosphate + 8 Diphosphate (R06447, EC 2.5.1.31). Catalysed by undecaprenyl diphosphate synthase: MUO15_04040.
  trans,trans-Farnesyl diphosphate => all-trans-Heptaprenyl diphosphate. trans,trans-Farnesyl diphosphate + 4 Isopentenyl diphosphate <=> all-trans-Heptaprenyl diphosphate + 4 Diphosphate (R09247, EC 2.5.1.30). Catalysed by heptaprenyl diphosphate synthase component 1: MUO15_02770; heptaprenyl diphosphate synthase component 2: hepT (MUO15_02780).
